# Vesicle trafficking > post-Golgi trafficking > clathrin coated vesicle (CCV) machinery > AP-3 cargo adaptor complex

Organism: Quercus lobata
Source: MapMan bin assignment (PLAZA 5.0)

Vesicle trafficking > post-Golgi trafficking > clathrin coated vesicle (CCV) machinery > AP-3 cargo adaptor complex > large subunit delta (AP3D) (1):
- DELTA-ADR (delta-adaptin)

Vesicle trafficking > post-Golgi trafficking > clathrin coated vesicle (CCV) machinery > AP-3 cargo adaptor complex > large subunit beta (AP3B) (1):
PAT2

Vesicle trafficking > post-Golgi trafficking > clathrin coated vesicle (CCV) machinery > AP-3 cargo adaptor complex > medium subunit mu (AP3M) (2):
QL03p017096, QL03p017380

Vesicle trafficking > post-Golgi trafficking > clathrin coated vesicle (CCV) machinery > AP-3 cargo adaptor complex > small subunit sigma (AP3S) (1):
- LOC115993620 (Clathrin adaptor complex small chain family protein)

Identifier: 22.3.1.4
Parent bin: Vesicle trafficking > post-Golgi trafficking > clathrin coated vesicle (CCV) machinery
Child terms with annotated genes: Vesicle trafficking > post-Golgi trafficking > clathrin coated vesicle (CCV) machinery > AP-3 cargo adaptor complex > large subunit delta (AP3D) (1); Vesicle trafficking > post-Golgi trafficking > clathrin coated vesicle (CCV) machinery > AP-3 cargo adaptor complex > large subunit beta (AP3B) (1); Vesicle trafficking > post-Golgi trafficking > clathrin coated vesicle (CCV) machinery > AP-3 cargo adaptor complex > medium subunit mu (AP3M) (2); Vesicle trafficking > post-Golgi trafficking > clathrin coated vesicle (CCV) machinery > AP-3 cargo adaptor complex > small subunit sigma (AP3S) (1)
